Tetrahydrofolate biosynthesis in Gottfriedia solisilvae

Class: Cofactor biosynthesis. Proteins placed by automatic annotation (unreviewed entries).

Sub-pathway: 2-amino-4-hydroxy-6-hydroxymethyl-7,8-dihydropteridine diphosphate from 7,8-dihydroneopterin triphosphate
Step 3 of 4: dihydroneopterin aldolase (EC 4.1.2.25). Genes: folB (GCM10007380_42910, A0A8J3AX34)
  7,8-dihydroneopterin = 6-hydroxymethyl-7,8-dihydropterin + glycolaldehyde [RHEA:10540]
Step 4 of 4: 2-amino-4-hydroxy-6-hydroxymethyldihydropteridine diphosphokinase (EC 2.7.6.3). Genes: folK (GCM10007380_42920, A0A8J3F2Y3)
  6-hydroxymethyl-7,8-dihydropterin + ATP = (7,8-dihydropterin-6-yl)methyl diphosphate + AMP + H(+) [RHEA:11412]

Sub-pathway: 7,8-dihydrofolate from 2-amino-4-hydroxy-6-hydroxymethyl-7,8-dihydropteridine diphosphate and 4-aminobenzoate
Step 1 of 2: dihydropteroate synthase (EC 2.5.1.15). Genes: sul (GCM10007380_42900, A0A8J3ATQ6)
  (7,8-dihydropterin-6-yl)methyl diphosphate + 4-aminobenzoate = 7,8-dihydropteroate + diphosphate [RHEA:19949]

Sub-pathway: 5,6,7,8-tetrahydrofolate from 7,8-dihydrofolate
Step 1 of 1: dihydrofolate reductase (EC 1.5.1.3). Genes: dfrA (GCM10007380_12990, A0A8J3ALC4)
  (6S)-5,6,7,8-tetrahydrofolate + NADP(+) = 7,8-dihydrofolate + NADPH + H(+) [RHEA:15009]
